One subsystem of Path2Models BMID000000141541, a genome-scale metabolic model of Drosophila willistoni: 7 reactions and 7 genes.
The model assigns no subsystems; reactions are grouped by the KEGG pathway of their KEGG reaction, so a group may be only a fragment of its pathway. Arrows are two-way because the pipeline did not curate directions.

1. Hydrogen selenide:NADP+ oxidoreductase, EC 1.8.1.2, 1.8.1.9
   2 H(+) + 3 H2O + 3 NADP(+) + hydrogen selenide <-> 5 H(+) + selenous acid + 3 NADPH  (intracellular)
   Genes: Trxr1 [Dwil_GK24920]

2. ATP:selenide, water phosphotransferase, EC 2.7.9.3
   H2O + ATP + hydrogen selenide <-> H(+) + selenophosphate + AMP + phosphate  (intracellular)
   Genes: Sps1 [Dwil_GK20859]

3. L-methionine:methylselenopyruvate aminotransferase, EC 2.6.1.-
   Se-methyl-L-selenocysteine zwitterion + 4-methylthio-2-oxobutanoate <-> Methylselenopyruvate + L-methionine zwitterion  (intracellular)
   Genes: Kyat [Dwil_GK12747]

4. Selenomethionine methanethiol-lyase (deaminating), EC 4.4.1.1, 4.4.1.11
   NH4(+) + 2-oxobutanoate + methylselenol <-> L-selenomethionine + H2O  (intracellular)
   Genes: Cth [Dwil_GK19674]

5. Selenomethionine:tRNAMet ligase (AMP-forming), EC 6.1.1.10
   diphosphate(3-) + AMP + Sem-tRNA(Met) <-> L-selenomethionine + ATP + tRNA(Met)  (intracellular)
   Genes: MetRS-m [Dwil_GK10894] or MetRS [Dwil_GK20695]

6. ATP:selenate adenylyltransferase, EC 2.7.7.4
   2 H(+) + selenic acid + ATP <-> 2 H(+) + diphosphate(3-) + adenosine 5'-phosphoselenate  (intracellular)
   Genes: Papss [Dwil_GK16974]

7. methaneselenol:NADP+ oxidoreductase, EC 1.8.1.9
   2 H2O + 2 NADP(+) + methylselenol <-> 2 H(+) + Methylselenic acid + 2 NADPH  (intracellular)
   Genes: Trxr1 [Dwil_GK24920]

Subsystem: Selenocompound metabolism